EMBL GEMs Desulfobacterium vacuolatum DSM 3385: Glycolysis / Gluconeogenesis
Organism: Desulfobacterium vacuolatum DSM 3385
20 reactions and 23 genes.
The model file names no subsystems; reactions are grouped by the subsystem or pathway that their identifiers have in BiGG, VMH, KEGG or MetaCyc, so a group may be only a fragment of its pathway.

1. Alcohol dehydrogenase (ethanol, NADP) (ALCD2y), EC 1.1.1.1, 1.1.1.184, 1.1.1.2
   Ethanol + Nicotinamide adenine dinucleotide phosphate <-> Acetaldehyde + H+ + Nicotinamide adenine dinucleotide phosphate - reduced  (cytosol)
   Genes: WP_084067390.1

2. Enolase (ENO), EC 4.2.1.11
   D-Glycerate 2-phosphate <-> H2O + Phosphoenolpyruvate  (cytosol)
   Genes: WP_084068907.1

3. Pyruvate kinase (PYK), EC 2.7.1.40
   ADP + H+ + Phosphoenolpyruvate -> ATP + Pyruvate  (cytosol)
   Genes: WP_084068169.1 or WP_084070812.1

4. Phosphoenolpyruvate synthase (PPS), EC 2.7.9.2
   ATP + H2O + Pyruvate -> AMP + 2 H+ + Phosphoenolpyruvate + Phosphate  (cytosol)
   Genes: WP_084070174.1

5. Glycine-cleavage complex (GCCc), EC 1.8.1.4
   Nicotinamide adenine dinucleotide + Dihydrolipolprotein -> H+ + Nicotinamide adenine dinucleotide - reduced + Lipoylprotein  (cytosol)
   Genes: WP_084066792.1 and WP_084066796.1 and WP_084066797.1 and WP_084070062.1

6. PEPCK re (PEPCK_re), EC 4.1.1.32
   GTP + Oxaloacetate -> CO2 + GDP + Phosphoenolpyruvate  (cytosol)
   Genes: WP_084068648.1

7. Glucose-6-phosphate isomerase (PGI), EC 5.3.1.9
   D-Glucose 6-phosphate <-> D-Fructose 6-phosphate  (cytosol)
   Genes: WP_084070181.1

8. Fructose 6-phosphate aldolase (F6PA), EC 4.1.2
   D-Fructose 6-phosphate <-> Dihydroxyacetone + Glyceraldehyde 3-phosphate  (cytosol)

9. Fructose-bisphosphate aldolase (FBA), EC 4.1.2.13
   D-Fructose 1,6-bisphosphate <-> Dihydroxyacetone phosphate + Glyceraldehyde 3-phosphate  (cytosol)
   Genes: WP_084066426.1

10. Triose-phosphate isomerase (TPI), EC 5.3.1.1
   Dihydroxyacetone phosphate <-> Glyceraldehyde 3-phosphate  (cytosol)
   Genes: WP_084066410.1 or WP_084069634.1

11. Glyceraldehyde-3-phosphate dehydrogenase (GAPD), EC 1.2.1.59
   Glyceraldehyde 3-phosphate + Nicotinamide adenine dinucleotide + Phosphate <-> 3-Phospho-D-glyceroyl phosphate + H+ + Nicotinamide adenine dinucleotide - reduced  (cytosol)
   Genes: WP_084069806.1

12. Glyceraldehyde-3-phosphate dehydrogenase (NAD(P)+) (phosphorylating) (GAPDi_nadp), EC 1.2.1.59
   3-Phospho-D-glyceroyl phosphate + H+ + Nicotinamide adenine dinucleotide phosphate - reduced -> Glyceraldehyde 3-phosphate + Nicotinamide adenine dinucleotide phosphate + Phosphate  (cytosol)
   Genes: WP_084069806.1

13. Phosphoglycerate kinase (PGK), EC 2.7.2.3
   3-Phospho-D-glycerate + ATP <-> 3-Phospho-D-glyceroyl phosphate + ADP  (cytosol)
   Genes: WP_084066410.1

14. Phosphofructokinase (ppi-dependent (PFK_ppi), EC 2.7.1.90
   D-Fructose 6-phosphate + Diphosphate -> D-Fructose 1,6-bisphosphate + H+ + Phosphate  (cytosol)
   Genes: WP_084069640.1

15. Phosphoglycerate mutase (PGM), EC 5.4.2.12
   D-Glycerate 2-phosphate <-> 3-Phospho-D-glycerate  (cytosol)
   Genes: WP_084067149.1 or WP_084070139.1

16. 1,4-alpha-glucan branching enzyme (glycogen -> bglycogen) (GLBRAN2), EC 2.4.1.18
   Glycogen -> Branching glycogen  (cytosol)

17. Glycogen phosphorylase (GLCP2), EC 2.4.1.1
   Branching glycogen + Phosphate -> D-Glucose 1-phosphate  (cytosol)
   Genes: WP_084067469.1

18. Glucose-1-phosphate adenylyltransferase (GLGC), EC 2.7.7.27
   ATP + D-Glucose 1-phosphate + H+ -> ADPglucose + Diphosphate  (cytosol)
   Genes: WP_084067374.1

19. Glycogen synthase (ADPGlc) (GLCS1), EC 2.4.1.21
   ADPglucose -> ADP + Glycogen + H+  (cytosol)
   Genes: WP_084067058.1 or WP_084070979.1

20. Glycogen phosphorylase (GLCP)
   Glycogen + Phosphate -> D-Glucose 1-phosphate  (cytosol)
   Genes: WP_084067469.1 or WP_084070977.1

Genes: WP_084067390.1, WP_084068907.1, WP_084066426.1, WP_084069806.1, WP_084066792.1, WP_084066796.1, WP_084066797.1, WP_084070062.1, WP_084067469.1, WP_084070977.1, WP_084067058.1, WP_084070979.1, WP_084067374.1, WP_084068648.1, WP_084069640.1, WP_084070181.1, WP_084066410.1, WP_084067149.1, WP_084070139.1, WP_084070174.1, WP_084068169.1, WP_084070812.1, WP_084069634.1